L-homocysteine biosynthesis in Digitaria exilis

Class: Amino-acid biosynthesis. Proteins placed by automatic annotation (unreviewed entries).

Sub-pathway: L-homocysteine from S-adenosyl-L-homocysteine
Step 1 of 1: adenosylhomocysteinase (EC 3.13.2.1). Genes: HU200_030832 (A0A835BRW0), HU200_000040 (A0A835G254), HU200_017792 (A0A835KHK3), HU200_007125 (A0A835KUJ1)
  S-adenosyl-L-homocysteine + H2O = L-homocysteine + adenosine [RHEA:21708]
